Carbon fixation pathways in prokaryotes - Paraburkholderia sprentiae
KEGG pathway pspw00720
Organism: Paraburkholderia sprentiae (Prokaryotes > Bacteria > Betaproteobacteria > Paraburkholderia)
Genes are placed on KEGG's reference pathway by orthology. The organism may not use every step.
Class: Metabolism > Energy metabolism

[Phosphate acetyltransferase-acetate kinase pathway, acetyl-CoA => acetate (module M00579, complete in this genome)]
(1) Acetyl-CoA <=> Acetyl phosphate. Acetyl-CoA + Orthophosphate <=> CoA + Acetyl phosphate (R00230, EC 2.3.1.8). Catalysed by phosphate acetyltransferase: BJG93_19715.
(2) Acetyl phosphate <=> Acetate. ATP + Acetate <=> ADP + Acetyl phosphate (R00315, EC 2.7.2.1). Catalysed by acetate kinase: BJG93_26670, BJG93_19710.

[Reductive citrate cycle (Arnon-Buchanan cycle) (module M00173, partly present)]
(1) Acetyl-CoA => Pyruvate. Reaction R01196 or R10866. No gene is listed for this step.
(2) Pyruvate => Phosphoenolpyruvate. ATP + Pyruvate + H2O <=> AMP + Phosphoenolpyruvate + Orthophosphate (R00199, EC 2.7.9.2). Catalysed by pyruvate, water dikinase: ppsA (BJG93_03665).
(3) Phosphoenolpyruvate => Oxaloacetate. Orthophosphate + Oxaloacetate <=> H2O + Phosphoenolpyruvate + CO2 (R00345, EC 4.1.1.31). Catalysed by phosphoenolpyruvate carboxylase: ppc (BJG93_08870).
(4) Oxaloacetate => (S)-Malate. (S)-Malate + NAD+ <=> Oxaloacetate + NADH + H+ (R00342, EC 1.1.1.37). Catalysed by malate dehydrogenase: BJG93_21080.
(5) (S)-Malate <=> Fumarate. (S)-Malate <=> Fumarate + H2O (R01082, EC 4.2.1.2). Catalysed by fumarate hydratase, class I: BJG93_07525; fumarate hydratase, class II: fumC (BJG93_01440).
(6) Fumarate <=> Succinate. Quinone + Succinate <=> Hydroquinone + Fumarate (R02164, EC 1.3.5.1). Catalysed by succinate dehydrogenase flavoprotein subunit: sdhA (BJG93_21060); succinate dehydrogenase iron-sulfur subunit: BJG93_30910, BJG93_21055; succinate dehydrogenase cytochrome b subunit: sdhC (BJG93_21070); succinate dehydrogenase membrane anchor subunit: sdhD (BJG93_21065).
(7) Succinate => Succinyl-CoA. ATP + Succinate + CoA <=> ADP + Orthophosphate + Succinyl-CoA (R00405, EC 6.2.1.5). Catalysed by succinyl-CoA synthetase alpha subunit: sucD (BJG93_15860); succinyl-CoA synthetase beta subunit: sucC (BJG93_15855).
(8) Succinyl-CoA => 2-Oxoglutarate. Reaction R01197. No gene is listed for this step.
(9) 2-Oxoglutarate => Isocitrate. Isocitrate + NADP+ <=> 2-Oxoglutarate + CO2 + NADPH + H+ (R00267, EC 1.1.1.42). Catalysed by isocitrate dehydrogenase: icd (BJG93_00095), BJG93_08480, BJG93_23040.
(10) Isocitrate => cis-Aconitate. Isocitrate <=> cis-Aconitate + H2O (R01900, EC 4.2.1.3). Catalysed by aconitate hydratase: acnA (BJG93_21105); aconitate hydratase 2 / 2-methylisocitrate dehydratase: acnB (BJG93_28590).
(11) cis-Aconitate => Citrate. Citrate <=> cis-Aconitate + H2O (R01325, EC 4.2.1.3). Catalysed by aconitate hydratase: acnA; aconitate hydratase 2 / 2-methylisocitrate dehydratase: acnB.
(12) Citrate => (3S)-Citryl-CoA. Reaction R01322. No gene is listed for this step.
(13) (3S)-Citryl-CoA => Oxaloacetate + Acetyl-CoA. Reaction R00354. No gene is listed for this step.

[Further reactions]
  Acetyl-CoA => Malonyl-CoA. ATP + Acetyl-CoA + HCO3- <=> ADP + Orthophosphate + Malonyl-CoA (R00742, EC 6.4.1.2). Catalysed by acetyl-CoA carboxylase, biotin carboxylase subunit: accC (BJG93_15220); acetyl-CoA carboxylase carboxyl transferase subunit alpha: BJG93_03290; acetyl-CoA carboxylase carboxyl transferase subunit beta: accD (BJG93_20985); acetyl-CoA carboxylase biotin carboxyl carrier protein: accB (BJG93_15225).
  3-Methylfumaryl-CoA => (3S)-Citramalyl-CoA. 3-Methylfumaryl-CoA + H2O <=> (3S)-Citramalyl-CoA (R09282, EC 4.2.1.153). Catalysed by 3-methylfumaryl-CoA hydratase: BJG93_29320, BJG93_20460.
  Acetoacetyl-CoA => Acetyl-CoA. 2 Acetyl-CoA <=> CoA + Acetoacetyl-CoA (R00238, EC 2.3.1.9). Catalysed by acetyl-CoA C-acetyltransferase: BJG93_29345, BJG93_05205, BJG93_05735, BJG93_05765, BJG93_32470, BJG93_29030, BJG93_33695, BJG93_06730, BJG93_11605, BJG93_34005.
  10-Formyltetrahydrofolate => 5,10-Methenyltetrahydrofolate. 5,10-Methenyltetrahydrofolate + H2O <=> 10-Formyltetrahydrofolate + H+ (R01655, EC 3.5.4.9). Catalysed by methylenetetrahydrofolate dehydrogenase (NADP+) / methenyltetrahydrofolate cyclohydrolase: folD (BJG93_02855).
  5,10-Methenyltetrahydrofolate => 5,10-Methylenetetrahydrofolate. 5,10-Methylenetetrahydrofolate + NADP+ <=> 5,10-Methenyltetrahydrofolate + NADPH (R01220, EC 1.5.1.5). Catalysed by methylenetetrahydrofolate dehydrogenase (NADP+) / methenyltetrahydrofolate cyclohydrolase: folD.
  5,10-Methylenetetrahydrofolate => 5-Methyltetrahydrofolate. 5-Methyltetrahydrofolate + NAD+ <=> 5,10-Methylenetetrahydrofolate + NADH + H+ (R07168, EC 1.5.1.54). Catalysed by methylenetetrahydrofolate reductase (NADH): metF (BJG93_13570).
  Fumarate <=> Succinate. Fumarate + Coenzyme M + Coenzyme B <=> Succinate + Coenzyme M 7-mercaptoheptanoylthreonine-phosphate heterodisulfide (R10660, EC 1.3.4.1). Catalysed by fumarate reductase (CoM/CoB) subunit A: BJG93_06520.
  Acetate => Acetyl-CoA. ATP + Acetate + CoA <=> AMP + Diphosphate + Acetyl-CoA (R00235, EC 6.2.1.1). Catalysed by acetyl-CoA synthetase: BJG93_32490, BJG93_25740, BJG93_33350, acs (BJG93_07510).

[Modules complete in this genome]
  Phosphate acetyltransferase-acetate kinase pathway, acetyl-CoA => acetate (M00579)
